Choline biosynthesis III

Organism: Brassica rapa
Source: Plant Reactome R-BRA-1119276; GO: choline biosynthetic process (GO:0042425)

Inferred computationally, by protein orthology, from the curated rice pathway; names of forms and residue numbers follow that pathway's proteins.

Parent pathway: Fatty acid and lipid metabolism

Steps in order:

Reaction 1: phosphoryl-choline+CTP->CDP-choline+diphosphate
Inputs: ChoP + CTP
Outputs: CDP-Cho + PPi
Location: cytosol
Enzyme or catalyst: Homologues of choline-phosphate cytidylyltransferase, choline-phosphate cytidylyltransferase activity (EC 2.7.7.15)
Where:
  ChoP = phosphocholine
  CDP-Cho = CDP-choline
  Homologues of choline-phosphate cytidylyltransferase = any of A03p018560.1_BraROA, A05p019590.1_BraROA, A05p014930.1_BraROA, A09p081600.1_BraROA
Follows, from another pathway: Choline biosynthesis I
Leads to: step 2

Reaction 2: CDP-choline+1,2-diacylglycerol->phosphatidylcholine+CMP
Inputs: DAG + CDP-Cho
Outputs: PC + CMP
Location: cytosol
Enzyme or catalyst: Homologues of Diacylglycerol cholinephosphotransferase, diacylglycerol cholinephosphotransferase activity (EC 2.7.8.2)
Where:
  DAG = 1,2-diacyl-sn-glycerol
  PC = 1,2-diacyl-sn-glycero-3-phosphocholine
  CMP = cytidine 5'-monophosphate(2-)
  Homologues of Diacylglycerol cholinephosphotransferase = any of A06p010990.1_BraROA, A02p048620.1_BraROA, A06p051420.1_BraROA
Leads to: step 3

Reaction 3: phosphatidylcholine+H2O->choline+1,2-diacylglycerol-3-phosphate
Inputs: PC [cytosol] + H2O
Outputs: PA [cytosol] + Cho [cytosol]
Enzyme or catalyst: phospholipase D [cytosol], D-type glycerophospholipase activity (EC 3.1.4.4)
Where:
  PA = phosphatidate(2-)
  Cho = choline
  phospholipase D = any of Homologues of phospholipase D, A06p000680.1_BraROA
  Homologues of phospholipase D = any of A08p029350.1_BraROA, A08p010570.1_BraROA, A03p069920.1_BraROA

Members (15): A01p050260.1_BraROA, A02p048620.1_BraROA, A03p018560.1_BraROA, A03p069920.1_BraROA, A05p014930.1_BraROA, A05p019590.1_BraROA, A05p021910.1_BraROA, A05p043460.1_BraROA, A06p000680.1_BraROA, A06p010990.1_BraROA, A06p051420.1_BraROA, A08p002730.1_BraROA, A08p010570.1_BraROA, A08p029350.1_BraROA, A09p081600.1_BraROA